Gut microbiome atlas model msp_0448: Cysteine and methionine metabolism
Organism: unclassified Lachnospiraceae (metagenomic species pangenome msp_0448)
30 reactions.
The model file names no subsystems; reactions are grouped by the subsystem or pathway that their identifiers have in BiGG, VMH, KEGG or MetaCyc, so a group may be only a fragment of its pathway.

1. L-Serine hydro-lyase (deaminating), EC 4.3.1.17
   L-Serine <=> H2O + Dehydroalanine  (cytosol)

2. Acetyl-CoA:L-homoserine O-acetyltransferase, EC 2.3.1.31
   Acetyl-CoA + L-Homoserine => CoA + O-Acetyl-L-homoserine  (cytosol)

3. O-Acetyl-L-homoserine acetate-lyase (adding methanethiol), EC 2.5.1.49, 4.2.99.8, 4.2.99.10
   H2S + O-Acetyl-L-homoserine => Acetate + H+ + Homocysteine  (cytosol)

4. 5-Methyltetrahydrofolate:L-homocysteine S-methyltransferase, EC 2.1.1.13, 2.1.1.14
   5-Methyltetrahydrofolate + Homocysteine => L-Methionine + Tetrahydrofolate  (cytosol)

5. ATP:L-methione S-adenosyltransferase, EC 2.5.1.6
   H2O + ATP + L-Methionine <=> Phosphate + PPi + S-Adenosyl-L-methionine  (cytosol)

6. S-Adenosyl-L-methionine carboxy-lyase, EC 4.1.1.50
   S-Adenosyl-L-methionine + H+ => CO2 + S-Adenosylmethioninamine  (cytosol)

7. S-Adenosylmethioninamine:putrescine 3-aminopropyltransferase, EC 2.5.1.16
   Putrescine + S-Adenosylmethioninamine => H+ + 5-Methylthioadenosine + Spermidine  (cytosol)

8. Methylthioadenosine methylthioribohydrolase, EC 3.2.2.16, 3.2.2.9
   H2O + 5-Methylthioadenosine <=> Adenine + 5-Methylthio-D-ribose  (cytosol)

9. S-Adenosyl-L-homocysteine homocysteinylribohydrolase, EC 3.2.2.9
   H2O + S-Adenosyl-homocysteine <=> Adenine + S-Ribosylhomocysteine  (cytosol)

10. 5'-Methylthioadenosine:orthophosphate, EC 2.4.2.28
   Phosphate + H+ + 5-Methylthioadenosine <=> Adenine + methylthioribose-1-phosphate  (cytosol)

11. 5-Methylthio-5-deoxy-D-ribose-1-phosphate ketol-isomerase, EC 5.3.1.23
   methylthioribose-1-phosphate <=> methylthioribulose-1-phosphate  (cytosol)

12. S-Methyl-5-thio-D-ribulose-1-phosphate hydro-lyase, EC 4.2.1.109
   methylthioribulose-1-phosphate => H2O + 2,3-diketo5-methylthio-1-phosphopentane  (cytosol)

13. 2,3-diketo-5-methylthiopentyl-1-phosphate enolase, EC 3.1.3.77
   2,3-diketo5-methylthio-1-phosphopentane <=> H+ + 2-Hydroxy-3-keto-5-methylthiopentenyl-1-phosphate  (cytosol)

14. 2-hydroxy-3-keto-5-methylthiopentenyl-1-phosphate phophatase, EC 3.1.3.77
   H2O + 2-Hydroxy-3-keto-5-methylthiopentenyl-1-phosphate => Phosphate + H+ + 1,2-dihydroxy-3-keto-5-methylthiopentene  (cytosol)

15. 1,2-dihydroxy-5-(methylthio)pent-1-en-3-one:oxygen oxidoreductase, EC 1.13.11.54
   O2 + 1,2-dihydroxy-3-keto-5-methylthiopentene => Formate + H+ + 4-methylthio 2-oxobutyrate  (cytosol)

16. 2-keto-4-methylthiobutyrate transamination, EC 2.6.1.5, 2.6.1.57
   L-Glutamate + 4-methylthio 2-oxobutyrate <=> 2-Oxoglutarate + L-Methionine  (cytosol)

17. L-Cysteine:2-oxoglutarate aminotransferase, EC 2.6.1.3, 2.6.1.1
   2-Oxoglutarate + L-Cysteine <=> L-Glutamate + Mercaptopyruvate  (cytosol)

18. L-Cysteate:2-oxoglutarate aminotransferase, EC 2.6.1.1
   2-Oxoglutarate + L-Cysteate <=> L-Glutamate + 3-Sulfopyruvate  (cytosol)

19. 3-Sulfino-L-alanine:2-oxoglutarate aminotransferase, EC 2.6.1.1
   L-Glutamate + 3-Sulfinopyruvate => 2-Oxoglutarate + 3-Sulfinoalanine  (cytosol)

20. (R)-2-Hydroxyacid:NAD+ oxidoreductase, EC 1.1.1.272
   NADH + H+ + 3-Sulfopyruvate => NAD + (S)-3-Sulfolactate  (cytosol)

21. 3-Mercaptolactate:NAD+ oxidoreductase, EC 1.1.1.27
   NADH + H+ + Mercaptopyruvate => NAD + 3-Mercaptolactate  (cytosol)

22. L-Methionine methanethiol-lyase (deaminating), EC 4.4.1.11
   H2O + L-Methionine <=> NH3 + 2-Oxobutyrate + MTTL  (cytosol)

23. S-Adenosyl-L-methionine:DNA (cytosine-5-)-methyltransferase, EC 2.1.1.37
   S-Adenosyl-L-methionine + DNA cytosine => S-Adenosyl-homocysteine + H+ + DNA 5-methylcytosine  (cytosol)

24. O-Acetyl-L-homoserine acetate-lyase (adding methanethiol), EC 2.5.1.49
   H2S2O3 + O-Acetyl-L-homoserine + trdrd => Acetate + Sulfite + Homocysteine + trdox  (cytosol)

25. Succinyl-CoA:L-homoserine O-succinyltransferase, EC 2.3.1.46
   Succinyl-CoA + L-Homoserine => CoA + O-Succinyl-L-homoserine  (cytosol)

26. L-Cystine Lysteine-lyase (deaminating), EC 4.4.1.1, 4.4.1.8
   H2O + L-Cystine <=> NH3 + Pyruvate + Thiocysteine  (cytosol)

27. L-cysteate bisulfite-lyase (deaminating), EC 4.4.1.25
   H2O + L-Cysteate => NH3 + Pyruvate + Sulfite  (cytosol)

28. L-Cysteine L-homocysteine-lyase (deaminating), EC 4.1.99.1, 4.4.1.1, 4.4.1.8
   H2O + L-Cysteine => NH3 + Pyruvate + H2S  (cytosol)

29. O3-Acetyl-L-serine acetate-lyase (adding hydrogen sulfide), EC 2.5.1.47, 2.5.1.65, 4.2.99.8
   H2S + O-Acetyl-L-serine => Acetate + H+ + L-Cysteine  (cytosol)

30. L-Cysteine:oxygen oxidoreductase, EC 1.13.11.20
   O2 + L-Cysteine => H+ + 3-Sulfinoalanine  (cytosol)